A KEGG organism pathway
Organism: Strongylocentrotus purpuratus (purple sea urchin) (Eukaryotes > Animals > other Deuterostomes > Echinoderms)
The steps and any description are KEGG's general ones. This genome's genes are matched to them by orthology.

Reactions:
3-Methyl-2-oxobutanoic acid => L-Valine. L-Valine + 2-Oxoglutarate <=> 3-Methyl-2-oxobutanoic acid + L-Glutamate (R01214, EC 2.6.1.42). Catalysed by branched-chain amino acid aminotransferase: 115919491, 583254.
(S)-3-Methyl-2-oxopentanoic acid => L-Isoleucine. L-Isoleucine + 2-Oxoglutarate <=> (S)-3-Methyl-2-oxopentanoic acid + L-Glutamate (R02199, EC 2.6.1.42). Catalysed by branched-chain amino acid aminotransferase: 115919491, 583254.
L-Threonine => 2-Oxobutanoate. L-Threonine <=> 2-Oxobutanoate + Ammonia (R00996, EC 4.3.1.19). Catalysed by threonine dehydratase: 115918011, 583271; L-serine/L-threonine ammonia-lyase: 594261.
L-Leucine <=> 4-Methyl-2-oxopentanoate. L-Leucine + 2-Oxoglutarate <=> 4-Methyl-2-oxopentanoate + L-Glutamate (R01090, EC 2.6.1.42). Catalysed by branched-chain amino acid aminotransferase: 115919491, 583254.

Compounds on the reference map, across all species:
Pyruvate; Acetyl-CoA; 2-Oxobutanoate; L-Leucine; 3-Methyl-2-oxobutanoic acid; L-Valine; L-Threonine; 4-Methyl-2-oxopentanoate; L-Isoleucine; (S)-3-Methyl-2-oxopentanoic acid; 2-Methylmaleate; alpha-Isopropylmalate; (R)-2-Methylmalate; 2-Isopropylmaleate; 3-Hydroxy-3-methyl-2-oxobutanoic acid; (2S)-2-Isopropyl-3-oxosuccinate; (R)-2,3-Dihydroxy-3-methylbutanoate; (2R,3S)-3-Isopropylmalate; (S)-2-Aceto-2-hydroxybutanoate; (R)-2,3-Dihydroxy-3-methylpentanoate; (S)-2-Acetolactate; D-erythro-3-Methylmalate; (R)-3-Hydroxy-3-methyl-2-oxopentanoate

This pathway is Valine, leucine and isoleucine biosynthesis - Strongylocentrotus purpuratus (purple sea urchin).
KEGG pathway spu00290
Class: Metabolism > Amino acid metabolism

Related pathways:
Glycine, serine and threonine metabolism; Valine, leucine and isoleucine degradation; Pyruvate metabolism
